One subsystem of Path2Models BMID000000141064, a genome-scale metabolic model of Pectobacterium wasabiae (strain WPP163): 25 reactions and 42 genes.
The model assigns no subsystems; reactions are grouped by the KEGG pathway of their KEGG reaction, so a group may be only a fragment of its pathway. Arrows are two-way because the pipeline did not curate directions.

- H(+) + oxalatosuccinate(3-) <-> CO(2) + 2-oxoglutarate in the intracellular. oxalosuccinate carboxy-lyase (2-oxoglutarate-forming) (EC 1.1.1.41, 1.1.1.42, 4.1.1.-), encoded by Pecwa_2157. KEGG R00268.
- 2 H(+) + 2-oxoglutarate + Thiamine diphosphate <-> CO(2) + 3-Carboxy-1-hydroxypropyl-ThPP in the intracellular. R00621 (EC 1.2.4.2), encoded by Pecwa_3100 or Pecwa_3099 or Pecwa_3752. KEGG R00621.
- [Dihydrolipoyllysine-residue succinyltransferase] S-succinyldihydrolipoyllysine + Thiamine diphosphate <-> 3-Carboxy-1-hydroxypropyl-ThPP + Enzyme N6-(lipoyl)lysine in the intracellular. R03316 (EC 1.2.4.2), encoded by Pecwa_3100 or Pecwa_3099 or Pecwa_3752. KEGG R03316.
- H(+) + [Dihydrolipoyllysine-residue acetyltransferase] S-acetyldihydrolipoyllysine + Thiamine diphosphate <-> 2-Hydroxyethyl-ThPP + Enzyme N6-(lipoyl)lysine in the intracellular. R03270 (EC 1.2.4.1), encoded by Pecwa_3754 or Pecwa_3752 or Pecwa_3753. KEGG R03270.
- H(+) + H(+) + pyruvate + Thiamine diphosphate <-> CO(2) + 2-Hydroxyethyl-ThPP in the intracellular. pyruvate:thiamin diphosphate acetaldehydetransferase (decarboxylating) (EC 1.2.4.1, 2.2.1.6, 4.1.1.1), encoded by Pecwa_3754 or Pecwa_0836 or Pecwa_3792 or Pecwa_3793 or Pecwa_3813 or Pecwa_3814 or Pecwa_4220 or Pecwa_4221 or Pecwa_3752 or Pecwa_3753. KEGG R00014.
- CO(2) + ADP + phosphoenolpyruvate <-> ATP + oxaloacetate in the intracellular. ATP:oxaloacetate carboxy-lyase (transphosphorylating;phosphoenolpyruvate-forming) (EC 4.1.1.49), encoded by Pecwa_4073 or Pecwa_4350. KEGG R00341.
- H2O + acetyl-CoA(4-) + oxaloacetate <-> H(+) + CoA + citrate in the intracellular. acetyl-CoA:oxaloacetate C-acetyltransferase (thioester-hydrolysing) (EC 2.3.3.1, 2.3.3.3, 4.1.3.7), encoded by Pecwa_3105 or Pecwa_4085 or Pecwa_2026 or Pecwa_2027 or Pecwa_2028. KEGG R00351.
- H2O + cis-aconitate(3-) <-> citrate in the intracellular. citrate hydro-lyase (cis-aconitate-forming) (EC 4.2.1.3, 4.2.1.4), encoded by Pecwa_2656 or Pecwa_3738. KEGG R01325.
- CoA + citrate + ATP <-> acetyl-CoA(4-) + oxaloacetate + ADP + phosphate in the intracellular. acetyl-CoA:oxaloacetate C-acetyltransferase [(pro-S)-carboxymethyl-forming, ADP-phosphorylating] (EC 2.3.3.8, 4.1.3.6), encoded by Pecwa_3105 or Pecwa_4085 or Pecwa_2026 or Pecwa_2027 or Pecwa_2028. KEGG R00352.
- dihydrolipoylprotein + acetyl-CoA(4-) <-> CoA + [Dihydrolipoyllysine-residue acetyltransferase] S-acetyldihydrolipoyllysine in the intracellular. acetyl-CoA:enzyme N6-(dihydrolipoyl)lysine S-acetyltransferase (EC 2.3.1.12), encoded by Pecwa_3753 or Pecwa_3752 or Pecwa_3754. KEGG R02569.
- H(+) + CO(2) + reduced ferredoxin + acetyl-CoA(4-) <-> CoA + oxidized ferredoxin + pyruvate in the intracellular. pyruvate:ferredoxin 2-oxidoreductase (CoA-acetylating) (EC 1.2.7.-, 1.2.7.1), encoded by Pecwa_1997 or Pecwa_3461 or Pecwa_3714 or Pecwa_3752 or Pecwa_3753 or Pecwa_3754 or Pecwa_4092 or Pecwa_0933. KEGG R01196.
- 2 H(+) + CO(2) + 2 reduced ferredoxin + succinyl-CoA(5-) <-> CoA + 2 oxidized ferredoxin + 2-oxoglutarate in the intracellular. 2-oxoglutarate:ferredoxin oxidoreductase (decarboxylating) (EC 1.2.7.3), encoded by Pecwa_3099 or Pecwa_3100 or Pecwa_3752. KEGG R01197.
- NAD(+) + isocitrate(3-) <-> NADH(2-) + CO(2) + 2-oxoglutarate in the intracellular. Isocitrate:NAD+ oxidoreductase (decarboxylating) (EC 1.1.1.286, 1.1.1.41), encoded by Pecwa_2157. KEGG R00709.
- H(+) + oxaloacetate + GTP <-> CO(2) + GDP(2-) + phosphoenolpyruvate in the intracellular. GTP:oxaloacetate carboxy-lyase (adding GTP;phosphoenolpyruvate-forming) (EC 4.1.1.32), encoded by Pecwa_4073 or Pecwa_4350. KEGG R00431.
- H(+) + CO(2) + phosphoenolpyruvate + IDP <-> ITP(3-) + oxaloacetate in the intracellular. ITP:oxaloacetate carboxy-lyase (adding ITP; phosphoenolpyruvate-forming) (EC 4.1.1.32, 4.1.1.49), encoded by Pecwa_4073 or Pecwa_4350. KEGG R00726.
- H(+) + phosphate + IDP + succinyl-CoA(5-) <-> CoA + succinate(2-) + ITP(3-) in the intracellular. Succinate:CoA ligase (IDP-forming) (EC 6.2.1.4), encoded by Pecwa_3097 or Pecwa_3098. KEGG R00727.
- ADP + phosphate + succinyl-CoA(5-) <-> CoA + succinate(2-) + ATP in the intracellular. Succinate:CoA ligase (ADP-forming) (EC 6.2.1.4, 6.2.1.5), encoded by Pecwa_3097 or Pecwa_3098. KEGG R00405.
- H(+) + CoA + succinate(2-) + GTP <-> GDP(2-) + phosphate + succinyl-CoA(5-) in the intracellular. Succinate:CoA ligase (GDP-forming) (EC 6.2.1.4), encoded by Pecwa_3097 or Pecwa_3098. KEGG R00432.
- dihydrolipoylprotein + succinyl-CoA(5-) <-> CoA + [Dihydrolipoyllysine-residue succinyltransferase] S-succinyldihydrolipoyllysine in the intracellular. succinyl-CoA:enzyme N6-(dihydrolipoyl)lysine S-succinyltransferase (EC 2.3.1.61), encoded by Pecwa_3099 or Pecwa_3100 or Pecwa_3752. KEGG R02570.
- succinate(2-) + Ubiquinone <-> Ubiquinol + fumarate(2-) in the intracellular. Succinate:ubiquinone oxidoreductase (EC 1.3.5.1), encoded by Pecwa_1029 or Pecwa_2625 or Pecwa_3101 or Pecwa_3102 or Pecwa_3103 or Pecwa_3104 or Pecwa_3936 or Pecwa_3937 or Pecwa_3938 or Pecwa_3939. KEGG R02164.
- H2O + fumarate(2-) <-> (S)-malate in the intracellular. (S)-malate hydro-lyase (fumarate-forming) (EC 4.2.1.2), encoded by Pecwa_1023 or Pecwa_2341. KEGG R01082.
- H(+) + NADH(2-) + oxaloacetate <-> NAD(+) + (S)-malate in the intracellular. (S)-malate:NAD+ oxidoreductase (EC 1.1.1.299, 1.1.1.37, 1.1.1.38), encoded by Pecwa_0788. KEGG R00342.
- H(+) + NADH(2-) + Enzyme N6-(lipoyl)lysine <-> dihydrolipoylprotein + NAD(+) in the intracellular. enzyme N6-(dihydrolipoyl)lysine:NAD+ oxidoreductase (EC 1.8.1.4), encoded by Pecwa_3752 or Pecwa_3099 or Pecwa_3100 or Pecwa_3753 or Pecwa_3754. KEGG R07618.
- H(+) + oxalatosuccinate(3-) + NADPH <-> NADP(+) + isocitrate(3-) in the intracellular. Isocitrate:NADP+ oxidoreductase (EC 1.1.1.42), encoded by Pecwa_2157. KEGG R01899.
- H2O + cis-aconitate(3-) <-> isocitrate(3-) in the intracellular. isocitrate hydro-lyase (cis-aconitate-forming) (EC 4.2.1.3), encoded by Pecwa_2656 or Pecwa_3738. KEGG R01900.

Subsystem: Citrate cycle (TCA cycle)